NAD(+) biosynthesis in Thauera chlorobenzoica

Class: Cofactor biosynthesis. Proteins placed by automatic annotation (unreviewed entries).

Sub-pathway: iminoaspartate from L-aspartate (oxidase route)
Step 1 of 1: L-aspartate oxidase (EC 1.4.3.16). Genes: Tchl_2394 (A0A1L6FEA4)
  L-aspartate + O2 = iminosuccinate + H2O2 [RHEA:25876]

Sub-pathway: nicotinate D-ribonucleotide from nicotinate
Step 1 of 1: nicotinate phosphoribosyltransferase (EC 6.3.4.21). Genes: Tchl_1002 (A0A1H5VPZ6)
  5-phospho-alpha-D-ribose 1-diphosphate + nicotinate + ATP + H2O = nicotinate beta-D-ribonucleotide + ADP + phosphate + diphosphate [RHEA:36163]

Sub-pathway: quinolinate from iminoaspartate
Step 1 of 1: quinolinate synthase (EC 2.5.1.72). Genes: nadA (Tchl_0550, A0A1H5XJS6)
  iminosuccinate + dihydroxyacetone phosphate = quinolinate + phosphate + 2 H2O + H(+) [RHEA:25888]

Sub-pathway: nicotinate D-ribonucleotide from quinolinate
Step 1 of 1: nicotinate-nucleotide diphosphorylase (carboxylating) (EC 2.4.2.19). Genes: Tchl_3071 (A0A1H5Z6W6), Tchl_2906 (A0A1L6FFK7)
  nicotinate beta-D-ribonucleotide + CO2 + diphosphate = quinolinate + 5-phospho-alpha-D-ribose 1-diphosphate + 2 H(+) [RHEA:12733]

Sub-pathway: deamido-NAD(+) from nicotinate D-ribonucleotide
Step 1 of 1: nicotinate-nucleotide adenylyltransferase (EC 2.7.7.18). Genes: nadD (Tchl_1272, A0A1H5T1H1)
  nicotinate beta-D-ribonucleotide + ATP + H(+) = deamido-NAD(+) + diphosphate [RHEA:22860]

Sub-pathway: NAD(+) from deamido-NAD(+) (L-Gln route)
Step 1 of 1: NAD(+) synthase (glutamine-hydrolyzing) (EC 6.3.5.1). Genes: nadE (Tchl_2916, A0A1H5VLA0)
  deamido-NAD(+) + L-glutamine + ATP + H2O = L-glutamate + AMP + diphosphate + NAD(+) + H(+) [RHEA:24384]
